1 > 2 > 1 > 2 > 1 > 1
Solanum tuberosum, MapMan bin assignment (Mercator4 v7, UniTato)

Identifier: 1.2.1.2.1.1
Parent bin: 1 > 2 > 1 > 2 > 1

Genes assigned to this bin (3):
- Soltu.DM.02G011600
- Soltu.DM.06G030400
- Soltu.DM.11G023190
